# beta-Lactam resistance - Shewanella carassii
KEGG pathway scaa01501
Organism: Shewanella carassii (Prokaryotes > Bacteria > other Gammaproteobacteria > Shewanella)
Projected from a reference pathway through KEGG orthologs, so not all of it need apply to this organism.
Only part of this genome's gene assignments is listed here.
Class: Human Diseases > Drug resistance: antimicrobial

[Interactions and regulation (reference wiring, genes placed by orthology)]
- blaA inhibits beta-Lactam antibiotics.
- beta-Lactam antibiotics inhibits mcrA, mrdA, ftsI and the complex of vmeA + TUM17387_20430 [oprM].

[Genes]
- nagZ (TUM17387_15350): beta-hexosaminidase [K01207; EC 3.2.1.52]
- vmeA (TUM17387_37610): multidrug transporter [K03585]
- ftsI (TUM17387_03580): peptidoglycan glycosyltransferase FtsI [K03587; EC 3.4.16.4]
- mcrA (TUM17387_02440): penicillin-binding protein 1A [K05366; EC 2.4.99.28, 3.4.16.4]
- mrdA (TUM17387_09800): penicillin-binding protein 2 [K05515; EC 3.4.16.4]
- blaA (TUM17387_07500): beta-lactamase [K17838; EC 3.5.2.6]
- TUM17387_20430: membrane protein [K18139]
